Promethearchaeum syntrophicum MK-D1

Carbohydrate-active enzymes of this genome, by CAZy family (locus or protein name [GenBank protein]).
Taxonomy ID: 2594042
Lineage: cellular organisms; Archaea; Promethearchaeati; Promethearchaeota; Promethearchaeia; Promethearchaeales; Promethearchaeaceae; Promethearchaeum
Glycoside Hydrolases (GH) in 22 proteins; GlycosylTransferases (GT) in 16 proteins; Carbohydrate Esterases (CE) in 1 proteins

GH2 (4): DSAG12_02537 [QEE16707.1]; DSAG12_00871 [QEE15048.1]; DSAG12_02347 [QEE16517.1]; DSAG12_01762 [QEE15935.1]
GH3 (1): DSAG12_01647 [QEE15820.1]
GH13 (3): DSAG12_01033 (TreZ) [QEE15209.1]; DSAG12_00173 [QEE14360.1]; DSAG12_02914 [QEE17082.1]
GH20 (1): DSAG12_01268 [QEE15443.1]
GH35 (1): DSAG12_01049 [QEE15225.1]
GH36 (1): DSAG12_02333 [QEE16503.1]
GH38 (3): DSAG12_02581 [QEE16751.1]; DSAG12_02539 [QEE16709.1]; DSAG12_03347 (fragment) [QEE17510.1]
GH57 (3): DSAG12_01164 (AmyA) [QEE15339.1]; DSAG12_01503 [QEE15676.1]; DSAG12_02099 (JgT) [QEE16269.1]
GH63 (1): DSAG12_03479 [QEE17642.2]
GH77 (1): DSAG12_00495 [QEE14682.1]
GH127 (1): DSAG12_01811 [QEE15983.2]
GH172 (1): DSAG12_00869 [QEE15046.1]
GHnc (1): DSAG12_01961 [QEE16132.2]
GT2 (5): DSAG12_00465 (Agle_1) [QEE14652.1]; DSAG12_01865 (Agle_2) [QEE16037.1]; DSAG12_01892 [QEE16064.1]; DSAG12_01720 [QEE15893.1]; DSAG12_01846 [QEE16018.1]
GT2+GT2 (1): DSAG12_01866 (AglJ) [QEE16038.1]
GT4 (6): DSAG12_01899 (Tret_3) [QEE16071.1]; DSAG12_01878 [QEE16050.2]; DSAG12_00646 (Tret_1) [QEE14829.1]; DSAG12_01877 [QEE16049.1]; DSAG12_01870 [QEE16042.1]; DSAG12_01832 (Tret_2) [QEE16004.1]
GT5 (1): DSAG12_02090 [QEE16260.1]
GT35 (1): DSAG12_03745 (fragment) [QEE17907.1]
GT66 (1): DSAG12_01167 (fragment) [QEE15342.1]
GTnc (1): DSAG12_01853 [QEE16025.1]
CE14 (1): DSAG12_01721 (Dac_2) [QEE15894.1]